Organism: Armillaria solidipes. Proteins placed by automatic annotation (unreviewed entries).

Member: cyclic pyranopterin monophosphate synthase (EC 4.6.1.17); GTP 3',8-cyclase (EC 4.1.99.22). Genes: ARMSODRAFT_984872 (A0A2H3CBL5)
  (8S)-3',8-cyclo-7,8-dihydroguanosine 5'-triphosphate = cyclic pyranopterin phosphate + diphosphate [RHEA:49580]
  GTP + AH2 + S-adenosyl-L-methionine = (8S)-3',8-cyclo-7,8-dihydroguanosine 5'-triphosphate + 5'-deoxyadenosine + L-methionine + A + H(+) [RHEA:49576]
Other members. Genes: ARMSODRAFT_1020992 (A0A2H3BVE6), ARMSODRAFT_397220 (A0A2H3CFP1)

Pathway: molybdopterin biosynthesis (cofactor biosynthesis) in Armillaria solidipes.
